MapMan bin: Lipid metabolism > sphingolipid biosynthesis > ceramide synthase (LOH)
Species: Durio zibethinus
Database: MapMan bin assignment (PLAZA 5.0)
Identifier: 5.4.6
Parent bin: Lipid metabolism > sphingolipid biosynthesis

Genes assigned to this bin (6):
- Duzib251G0136
- Duzib248G0165
- Duzib132G0032
- Duzib248G0526
- Duzib205G1203
- Duzib052G0202
